Pinene, camphor and geraniol degradation - Erwinia pyri
KEGG pathway epi00907
Organism: Erwinia pyri (Prokaryotes > Bacteria > Enterobacteria > Erwinia)
Projected from a reference pathway through KEGG orthologs, so not all of it need apply to this organism.
Class: Metabolism > Metabolism of terpenoids and polyketides

[Reactions]
Geraniol => Geranial. Geraniol + NADP+ <=> Geranial + NADPH + H+ (R03581, EC 1.1.1.183). Catalysed by alcohol/geraniol dehydrogenase (NADP+): Q3V30_10445.
7-Methyl-3-oxo-6-octenoyl-CoA => 5-Methylhex-4-enoyl-CoA. 7-Methyl-3-oxo-6-octenoyl-CoA + CoA <=> 5-Methylhex-4-enoyl-CoA + Acetyl-CoA (R08091, EC 2.3.1.16). Catalysed by acetyl-CoA acyltransferase: fadI (Q3V30_06415), fadA (Q3V30_20060).
(2E)-5-Methylhexa-2,4-dienoyl-CoA => 3-Hydroxy-5-methylhex-4-enoyl-CoA. (2E)-5-Methylhexa-2,4-dienoyl-CoA + H2O <=> 3-Hydroxy-5-methylhex-4-enoyl-CoA (R08093, EC 4.2.1.17). Catalysed by 3-hydroxyacyl-CoA dehydrogenase / enoyl-CoA hydratase / 3-hydroxybutyryl-CoA epimerase: fadJ (Q3V30_06420); 3-hydroxyacyl-CoA dehydrogenase / enoyl-CoA hydratase / 3-hydroxybutyryl-CoA epimerase / enoyl-CoA isomerase: fadB (Q3V30_20055).
3-Hydroxy-5-methylhex-4-enoyl-CoA => 5-Methyl-3-oxo-4-hexenoyl-CoA. 3-Hydroxy-5-methylhex-4-enoyl-CoA + NAD+ <=> 5-Methyl-3-oxo-4-hexenoyl-CoA + NADH + H+ (R08094, EC 1.1.1.35). Catalysed by 3-hydroxyacyl-CoA dehydrogenase / enoyl-CoA hydratase / 3-hydroxybutyryl-CoA epimerase: fadJ; 3-hydroxyacyl-CoA dehydrogenase / enoyl-CoA hydratase / 3-hydroxybutyryl-CoA epimerase / enoyl-CoA isomerase: fadB.
5-Methyl-3-oxo-4-hexenoyl-CoA => 3-Methylcrotonyl-CoA. 5-Methyl-3-oxo-4-hexenoyl-CoA + CoA <=> 3-Methylcrotonyl-CoA + Acetyl-CoA (R08095, EC 2.3.1.16). Catalysed by acetyl-CoA acyltransferase: fadI, fadA.
cis-2-Methyl-5-isopropylhexa-2,5-dienoyl-CoA => 3-Hydroxy-2,6-dimethyl-5-methylene-heptanoyl-CoA. cis-2-Methyl-5-isopropylhexa-2,5-dienoyl-CoA + H2O <=> 3-Hydroxy-2,6-dimethyl-5-methylene-heptanoyl-CoA (R06411, EC 4.2.1.17). Catalysed by 3-hydroxyacyl-CoA dehydrogenase / enoyl-CoA hydratase / 3-hydroxybutyryl-CoA epimerase: fadJ; 3-hydroxyacyl-CoA dehydrogenase / enoyl-CoA hydratase / 3-hydroxybutyryl-CoA epimerase / enoyl-CoA isomerase: fadB.
trans-2-Methyl-5-isopropylhexa-2,5-dienoyl-CoA => 3-Hydroxy-2,6-dimethyl-5-methylene-heptanoyl-CoA. trans-2-Methyl-5-isopropylhexa-2,5-dienoyl-CoA + H2O <=> 3-Hydroxy-2,6-dimethyl-5-methylene-heptanoyl-CoA (R06412, EC 4.2.1.17). Catalysed by 3-hydroxyacyl-CoA dehydrogenase / enoyl-CoA hydratase / 3-hydroxybutyryl-CoA epimerase: fadJ; 3-hydroxyacyl-CoA dehydrogenase / enoyl-CoA hydratase / 3-hydroxybutyryl-CoA epimerase / enoyl-CoA isomerase: fadB.
Nerol => cis-Citral. Nerol + NADP+ <=> cis-Citral + NADPH + H+ (R08083, EC 1.1.1.183). Catalysed by alcohol/geraniol dehydrogenase (NADP+): Q3V30_10445.
